(R)-pantothenate biosynthesis in Pseudobacteriovorax antillogorgiicola

Class: Cofactor biosynthesis. Proteins placed by automatic annotation (unreviewed entries).

Sub-pathway: (R)-pantoate from 3-methyl-2-oxobutanoate
Step 1 of 2: 3-methyl-2-oxobutanoate hydroxymethyltransferase (EC 2.1.2.11). Genes: panB (SAMN06296036_13365, A0A1Y6CWA3)
  (6R)-5,10-methylene-5,6,7,8-tetrahydrofolate + 3-methyl-2-oxobutanoate + H2O = 2-dehydropantoate + (6S)-5,6,7,8-tetrahydrofolate [RHEA:11824]

Sub-pathway: (R)-pantothenate from (R)-pantoate and beta-alanine
Step 1 of 1: pantoate--beta-alanine ligase (AMP-forming) (EC 6.3.2.1). Genes: panC (SAMN06296036_11419, A0A1Y6C550)
  (R)-pantoate + beta-alanine + ATP = (R)-pantothenate + AMP + diphosphate + H(+) [RHEA:10912]
